Organism: Vaccinium macrocarpon
Source: MapMan bin assignment (PLAZA 5.0)

Large subunit delta (1):
vmacro17703

Large subunit beta (1):
vmacro10228

Medium subunit mu (1):
vmacro01586

MapMan bin: Vesicle trafficking > post-Golgi trafficking > clathrin coated vesicle (CCV) machinery > AP-3 cargo adaptor complex
Identifier: 22.3.1.4
Parent bin: Vesicle trafficking > post-Golgi trafficking > clathrin coated vesicle (CCV) machinery
Child terms with annotated genes: Vesicle trafficking > post-Golgi trafficking > clathrin coated vesicle (CCV) machinery > AP-3 cargo adaptor complex > large subunit delta (AP3D) (1); Vesicle trafficking > post-Golgi trafficking > clathrin coated vesicle (CCV) machinery > AP-3 cargo adaptor complex > large subunit beta (AP3B) (1); Vesicle trafficking > post-Golgi trafficking > clathrin coated vesicle (CCV) machinery > AP-3 cargo adaptor complex > medium subunit mu (AP3M) (1)
